Organism: Arabidopsis thaliana
Source: MapMan bin assignment (PLAZA 5.0)

Uridylate kinase (4):
AT3G60961 AT4G25280 AT3G60180 PYR6

Plastidial UMP kinase (1):
AT3G18680

MapMan bin: Nucleotide metabolism > pyrimidines > phosphotransfers
Identifier: 6.2.3
Parent bin: Nucleotide metabolism > pyrimidines
Child terms with annotated genes: Nucleotide metabolism > pyrimidines > phosphotransfers > uridylate kinase (4); Nucleotide metabolism > pyrimidines > phosphotransfers > plastidial UMP kinase (PUMPKIN) (1)
